Pathway: Limonene and pinene degradation - Burkholderia aenigmatica
KEGG pathway baen00903
Organism: Burkholderia aenigmatica (Prokaryotes > Bacteria > Betaproteobacteria > Burkholderia)
Projected from a reference pathway through KEGG orthologs, so not all of it need apply to this organism.
Class: Metabolism > Metabolism of terpenoids and polyketides

Reactions:
(3S,6R)-6-Isopropenyl-3-methyl-2-oxo-oxepanone => (5R)-6-Hydroxy-5-isopropenyl-2-methylhexanoate. (3S,6R)-6-Isopropenyl-3-methyl-2-oxo-oxepanone + H2O <=> (5R)-6-Hydroxy-5-isopropenyl-2-methylhexanoate (R06391, EC 3.1.1.83). Catalysed by epsilon-lactone hydrolase: L3V59_15750.
(4R,7R)-4-Isopropenyl-7-methyl-2-oxo-oxepanone => (3R)-6-Hydroxy-3-isopropenyl-heptanoate. (4R,7R)-4-Isopropenyl-7-methyl-2-oxo-oxepanone + H2O <=> (3R)-6-Hydroxy-3-isopropenyl-heptanoate (R06390, EC 3.1.1.83). Catalysed by epsilon-lactone hydrolase: L3V59_15750.
Perillyl aldehyde => Perillic acid. Perillyl aldehyde + H2O + NAD+ <=> Perillic acid + NADH + H+ (R06366, EC 1.2.1.3). Catalysed by aldehyde dehydrogenase (NAD+): L3V59_38740, L3V59_39195, L3V59_09940, L3V59_14025, L3V59_37475.
(3S,6S)-6-Isopropenyl-3-methyl-2-oxo-oxepanone => (5S)-6-Hydroxy-5-isopropenyl-2-methylhexanoate. (3S,6S)-6-Isopropenyl-3-methyl-2-oxo-oxepanone + H2O <=> (5S)-6-Hydroxy-5-isopropenyl-2-methylhexanoate (R06393, EC 3.1.1.83). Catalysed by epsilon-lactone hydrolase: L3V59_15750.
(4S,7R)-4-Isopropenyl-7-methyl-2-oxo-oxepanone => (3S)-6-Hydroxy-3-isopropenyl-heptanoate. (4S,7R)-4-Isopropenyl-7-methyl-2-oxo-oxepanone + H2O <=> (3S)-6-Hydroxy-3-isopropenyl-heptanoate (R06392, EC 3.1.1.83). Catalysed by epsilon-lactone hydrolase: L3V59_15750.
